Organism: Asparagus officinalis
Source: MapMan bin assignment (PLAZA 5.0)

Genes assigned to this bin (5):
evm.TU.AsparagusV1_07.3722.V1.1, evm.TU.AsparagusV1_01.2715.V1.1, evm.TU.AsparagusV1_03.2760.V1.1, evm.TU.AsparagusV1_07.1036.V1.1, evm.TU.AsparagusV1_01.3605.V1.1

MapMan bin: Carbohydrate metabolism > starch metabolism > biosynthesis > ADP-glucose pyrophosphorylase
Identifier: 3.2.2.3
Parent bin: Carbohydrate metabolism > starch metabolism > biosynthesis
